Monobactam biosynthesis - Prescottella equi
KEGG pathway req00261
Organism: Prescottella equi (Prokaryotes > Bacteria > Actinomycetota > Prescottella)
The steps and any description are KEGG's general ones. This genome's genes are matched to them by orthology.
Class: Metabolism > Biosynthesis of other secondary metabolites

## Reactions
- L-4-Hydroxyphenylglycine + L-Arginine + L-Serine => Nocardicin G. 5 ATP + 3 L-4-Hydroxyphenylglycine + L-Arginine + L-Serine + H2O <=> 5 AMP + 5 Diphosphate + Nocardicin G + L-4-Hydroxyphenylglycyl-L-arginine (R10880). Catalysed by MbtH protein: REQ_07650, REQ_23800.
- L-Aspartate => 4-Phospho-L-aspartate. ATP + L-Aspartate <=> ADP + 4-Phospho-L-aspartate (R00480, EC 2.7.2.4). Catalysed by aspartate kinase: REQ_04410.
- Sulfate => Adenylyl sulfate. ATP + Sulfate <=> Diphosphate + Adenylyl sulfate (R00529, EC 2.7.7.4). Catalysed by bifunctional enzyme CysN/CysC: cysNC (REQ_02250), cysNC (REQ_17330); sulfate adenylyltransferase subunit 1: cysN (REQ_29400); sulfate adenylyltransferase subunit 2: cysD (REQ_02240), cysD (REQ_17320), cysD (REQ_29390).
- Pyruvate + L-Aspartate 4-semialdehyde => (2S,4S)-4-Hydroxy-2,3,4,5-tetrahydrodipicolinate. L-Aspartate 4-semialdehyde + Pyruvate <=> (2S,4S)-4-Hydroxy-2,3,4,5-tetrahydrodipicolinate + H2O (R10147, EC 4.3.3.7). Catalysed by 4-hydroxy-tetrahydrodipicolinate synthase: REQ_06420, dapA (REQ_19420).
- (2S,4S)-4-Hydroxy-2,3,4,5-tetrahydrodipicolinate => 2,3,4,5-Tetrahydrodipicolinate. 2,3,4,5-Tetrahydrodipicolinate + NAD+ + H2O <=> (2S,4S)-4-Hydroxy-2,3,4,5-tetrahydrodipicolinate + NADH + H+ (R04198, EC 1.17.1.8). Catalysed by 4-hydroxy-tetrahydrodipicolinate reductase: dapB (REQ_19340).
- (2S,4S)-4-Hydroxy-2,3,4,5-tetrahydrodipicolinate => 2,3,4,5-Tetrahydrodipicolinate. 2,3,4,5-Tetrahydrodipicolinate + NADP+ + H2O <=> (2S,4S)-4-Hydroxy-2,3,4,5-tetrahydrodipicolinate + NADPH + H+ (R04199, EC 1.17.1.8). Catalysed by 4-hydroxy-tetrahydrodipicolinate reductase: dapB.

## Other genes on the map
- REQ_04420: aspartate-semialdehyde dehydrogenase [K00133; EC 1.2.1.11]
